MapMan bin: RNA processing > ribonuclease activities > RNA-dependent RNase P complex
Species: Triticum aestivum
Database: MapMan bin assignment (PLAZA 5.0)
Identifier: 16.6.3
Parent bin: RNA processing > ribonuclease activities
Child terms with annotated genes: RNA processing > ribonuclease activities > RNA-dependent RNase P complex > component POP1 (4); RNA processing > ribonuclease activities > RNA-dependent RNase P complex > component RPP30/POP2 (3); RNA processing > ribonuclease activities > RNA-dependent RNase P complex > component RPP38/POP3 (4); RNA processing > ribonuclease activities > RNA-dependent RNase P complex > component RPP29/POP4 (5); RNA processing > ribonuclease activities > RNA-dependent RNase P complex > component RPP14/POP5 (3); RNA processing > ribonuclease activities > RNA-dependent RNase P complex > component RPP25/POP6 or RPP20/POP7 (15); RNA processing > ribonuclease activities > RNA-dependent RNase P complex > component RPP21 (8)

RNA processing > ribonuclease activities > RNA-dependent RNase P complex > component POP1 (4):
LOC123096835, LOC123086226, LOC123091618, LOC123185791

RNA processing > ribonuclease activities > RNA-dependent RNase P complex > component RPP30/POP2 (3):
LOC123086297, LOC123091729, LOC123096712

RNA processing > ribonuclease activities > RNA-dependent RNase P complex > component RPP38/POP3 (4):
- LOC123187818 (uncharacterized LOC123187818)
- LOC123048939 (uncharacterized LOC123048939)
- LOC123040919 (uncharacterized LOC123040919)
- TraesCS2A03G0312100

RNA processing > ribonuclease activities > RNA-dependent RNase P complex > component RPP29/POP4 (5):
- LOC123059893 (uncharacterized LOC123059893)
- LOC123094053 (ribonuclease P protein subunit p29-like)
- LOC123136790 (ribonuclease P protein subunit p29)
- LOC123189789 (uncharacterized LOC123189789)
- TraesCS1D03G0708200

RNA processing > ribonuclease activities > RNA-dependent RNase P complex > component RPP14/POP5 (3):
LOC123053024 LOC123185387 TraesCS2B03G0750400

RNA processing > ribonuclease activities > RNA-dependent RNase P complex > component RPP25/POP6 or RPP20/POP7 (15):
- LOC123091023 (protein argonaute 18)
- LOC123096033 (protein argonaute-2)
- LOC123096410 (TATA-binding protein-associated factor 2N)
- LOC123122422 (myosin heavy chain IB)
- LOC123086589 (heterogeneous nuclear ribonucleoproteins A1 homolog)
- LOC123053309 (ribonuclease P protein subunit p25)
- LOC123093270 (TATA-binding protein-associated factor 2N)
- LOC123098541 (translation initiation factor IF-2)
- LOC123045466 (ribonuclease P protein subunit p25)
- LOC123104639 (heterogeneous nuclear ribonucleoprotein A3 homolog 2)
- LOC123091433 (protein FAM98B)
- LOC123086956 (protein argonaute 18)
- LOC123084813 (TATA-binding protein-associated factor 2N)
- LOC123112901 (glycine-rich cell wall structural protein 2)
- LOC123189211 (ribonuclease P protein subunit p25)

RNA processing > ribonuclease activities > RNA-dependent RNase P complex > component RPP21 (8):
LOC123148590, TraesCS1A03G1047300, LOC123149190, LOC123168060, LOC123088254, TraesCS1D03G1009800, LOC123168061, LOC123148592
